# Vesicle trafficking > Golgi-ER retrograde trafficking > Coat protein I (COPI) coatomer machinery

Organism: Carpinus fangiana
Source: MapMan bin assignment (PLAZA 5.0)

Vesicle trafficking > Golgi-ER retrograde trafficking > Coat protein I (COPI) coatomer machinery > coat protein complex (12):
Cfa004261, Cfa025078, Cfa024298, Cfa013899, Cfa005011, Cfa002058, Cfa008673, Cfa000762, Cfa002130, Cfa026260, Cfa005073, Cfa026522

Identifier: 22.2.1
Parent bin: Vesicle trafficking > Golgi-ER retrograde trafficking
Child terms with annotated genes: Vesicle trafficking > Golgi-ER retrograde trafficking > Coat protein I (COPI) coatomer machinery > coat protein complex (12)
